# Glycine, serine and threonine metabolism - Komagataeibacter medellinensis
KEGG pathway gxy00260
Organism: Komagataeibacter medellinensis (Prokaryotes > Bacteria > Alphaproteobacteria > Komagataeibacter)
Genes are placed on KEGG's reference pathway by orthology. The organism may not use every step.
Class: Metabolism > Amino acid metabolism

Threonine biosynthesis, aspartate => homoserine => threonine (module M00018, complete in this genome)
1) L-Aspartate => 4-Phospho-L-aspartate. ATP + L-Aspartate <=> ADP + 4-Phospho-L-aspartate (R00480, EC 2.7.2.4). Catalysed by aspartate kinase: GLX_05740.
2) 4-Phospho-L-aspartate => L-Aspartate 4-semialdehyde. L-Aspartate 4-semialdehyde + Orthophosphate + NADP+ <=> 4-Phospho-L-aspartate + NADPH + H+ (R02291, EC 1.2.1.11). Catalysed by aspartate-semialdehyde dehydrogenase: GLX_19750.
3) L-Aspartate 4-semialdehyde <=> L-Homoserine. L-Homoserine + NAD+ <=> L-Aspartate 4-semialdehyde + NADH + H+ (R01773, EC 1.1.1.3). Catalysed by homoserine dehydrogenase: GLX_13100. Alternatively: L-Homoserine + NADP+ <=> L-Aspartate 4-semialdehyde + NADPH + H+ (R01775, EC 1.1.1.3). Catalysed by homoserine dehydrogenase: GLX_13100.
4) L-Homoserine => O-Phospho-L-homoserine. ATP + L-Homoserine <=> ADP + O-Phospho-L-homoserine (R01771, EC 2.7.1.39). Catalysed by homoserine kinase type II: GLX_09330.
5) O-Phospho-L-homoserine => L-Threonine. O-Phospho-L-homoserine + H2O <=> L-Threonine + Orthophosphate (R01466, EC 4.2.3.1). Catalysed by threonine synthase: GLX_26260.

Serine biosynthesis, glycerate-3P => serine (module M00020, complete in this genome)
1) 3-Phospho-D-glycerate <=> 3-Phosphonooxypyruvate. 3-Phospho-D-glycerate + NAD+ <=> 3-Phosphonooxypyruvate + NADH + H+ (R01513, EC 1.1.1.95). Catalysed by D-3-phosphoglycerate dehydrogenase / 2-oxoglutarate reductase: GLX_05420.
2) 3-Phosphonooxypyruvate <=> O-Phospho-L-serine. O-Phospho-L-serine + 2-Oxoglutarate <=> 3-Phosphonooxypyruvate + L-Glutamate (R04173, EC 2.6.1.52). Catalysed by phosphoserine aminotransferase: GLX_24980.
3) O-Phospho-L-serine => L-Serine. O-Phospho-L-serine + H2O <=> L-Serine + Orthophosphate (R00582, EC 3.1.3.3). Catalysed by phosphoserine phosphatase: GLX_16870.

Glycine cleavage system (module M00621, complete in this genome)
1) Glycine + Lipoylprotein <=> [Protein]-S8-aminomethyldihydrolipoyllysine + CO2 (R03425, EC 1.4.4.2). Catalysed by glycine cleavage system P protein (glycine dehydrogenase): GLX_24520.
2) [Protein]-S8-aminomethyldihydrolipoyllysine + Tetrahydrofolate <=> Dihydrolipoylprotein + 5,10-Methylenetetrahydrofolate + Ammonia (R04125, EC 2.1.2.10). Catalysed by glycine cleavage system T protein (aminomethyltransferase): GLX_24500.
3) Dihydrolipoylprotein => Lipoylprotein. Dihydrolipoylprotein + NAD+ <=> Lipoylprotein + NADH + H+ (R03815, EC 1.8.1.4). Catalysed by dihydrolipoyl dehydrogenase: GLX_07530, GLX_19840.
4) From the substrate of step 2: Glycine + Tetrahydrofolate => Ammonia + 5,10-Methylenetetrahydrofolate. Glycine + Tetrahydrofolate + NAD+ <=> 5,10-Methylenetetrahydrofolate + Ammonia + CO2 + NADH + H+ (R01221, EC 1.4.1.27). Catalysed by glycine cleavage system P protein (glycine dehydrogenase): GLX_24520; dihydrolipoyl dehydrogenase: GLX_07530, GLX_19840; glycine cleavage system T protein (aminomethyltransferase): GLX_24500; glycine cleavage system H protein: GLX_24510.

Further reactions
- Glycine <=> L-Serine. 5,10-Methylenetetrahydrofolate + Glycine + H2O <=> Tetrahydrofolate + L-Serine (R00945, EC 2.1.2.1). Catalysed by glycine hydroxymethyltransferase: GLX_06070.
- L-Serine => Pyruvate. L-Serine <=> Pyruvate + Ammonia (R00220, EC 4.3.1.19). Catalysed by threonine dehydratase: GLX_10030.
- Aminoacetone => Methylglyoxal. Aminoacetone + H2O + Oxygen <=> Methylglyoxal + Ammonia + Hydrogen peroxide (R02529, EC 1.4.3.4). Catalysed by monoamine oxidase: GLX_01410.
- Glycine => 5-Aminolevulinate. Succinyl-CoA + Glycine <=> 5-Aminolevulinate + CoA + CO2 (R00830, EC 2.3.1.37). Catalysed by 5-aminolevulinate synthase: GLX_24670.
- L-Allothreonine => L-2-Amino-3-oxobutanoic acid. L-Allothreonine + NADP+ <=> L-2-Amino-3-oxobutanoic acid + NADPH + H+ (R10851, EC 1.1.1.381). Catalysed by 3-hydroxy acid dehydrogenase / malonic semialdehyde reductase: GLX_11250.
- L-Threonine => 2-Oxobutanoate. L-Threonine <=> 2-Oxobutanoate + Ammonia (R00996, EC 4.3.1.19). Catalysed by threonine dehydratase: GLX_10030.
- L-Serine => Phosphatidylserine. CDP-diacylglycerol + L-Serine <=> CMP + Phosphatidylserine (R01800, EC 2.7.8.8). Catalysed by CDP-diacylglycerol---serine O-phosphatidyltransferase: GLX_09730.
- L-Serine => L-Tryptophan. L-Serine + Indoleglycerol phosphate <=> L-Tryptophan + D-Glyceraldehyde 3-phosphate + H2O (R02722, EC 4.2.1.20). Catalysed by tryptophan synthase alpha chain: GLX_18350; tryptophan synthase beta chain: GLX_18360.
- D-Glycerate <=> Hydroxypyruvate. D-Glycerate + NAD+ <=> Hydroxypyruvate + NADH + H+ (R01388, EC 1.1.1.81). Catalysed by glyoxylate/hydroxypyruvate reductase: GLX_14540.
- D-Glycerate <=> Hydroxypyruvate. D-Glycerate + NADP+ <=> Hydroxypyruvate + NADPH + H+ (R01392, EC 1.1.1.79, 1.1.1.81). Catalysed by glyoxylate/hydroxypyruvate reductase: GLX_14540.
- D-Glycerate => 2-Phospho-D-glycerate. D-Glycerate + ATP <=> 2-Phospho-D-glycerate + ADP (R08572, EC 2.7.1.165). Catalysed by glycerate 2-kinase: GLX_24720.
- 2-Phospho-D-glycerate <=> 3-Phospho-D-glycerate (R01518, EC 5.4.2.12). Catalysed by 2,3-bisphosphoglycerate-independent phosphoglycerate mutase: GLX_10130.

Modules complete in this genome
- Serine biosynthesis, glycerate-3P => serine (M00020)
- Threonine biosynthesis, aspartate => homoserine => threonine (M00018)
- Glycine cleavage system (M00621)
